# Lipid metabolism > sphingolipid biosynthesis > serine C-palmitoyltransferase complex

Organism: Punica granatum
Source: MapMan bin assignment (PLAZA 5.0)

Lipid metabolism > sphingolipid biosynthesis > serine C-palmitoyltransferase complex > catalytic subunit LCB1 (2):
- PGR119G2325
- PGR102G2746

Lipid metabolism > sphingolipid biosynthesis > serine C-palmitoyltransferase complex > catalytic subunit LCB2 (1):
PGR044G0798

Lipid metabolism > sphingolipid biosynthesis > serine C-palmitoyltransferase complex > small regulatory subunit ssSPT (1):
PGR004G0716

Identifier: 5.4.1
Parent bin: Lipid metabolism > sphingolipid biosynthesis
Child terms with annotated genes: Lipid metabolism > sphingolipid biosynthesis > serine C-palmitoyltransferase complex > catalytic subunit LCB1 (2); Lipid metabolism > sphingolipid biosynthesis > serine C-palmitoyltransferase complex > catalytic subunit LCB2 (1); Lipid metabolism > sphingolipid biosynthesis > serine C-palmitoyltransferase complex > small regulatory subunit ssSPT (1)
